A KEGG organism pathway
Organism: Plantactinospora sp. BB1 (Prokaryotes > Bacteria > Actinomycetota > Plantactinospora)
Derived from the reference map by orthology, which does not show that the pathway is active here.

[Reactions]
- UDP-glucose => UDP-glucuronate. UDP-glucose + H2O + 2 NAD+ <=> UDP-glucuronate + 2 NADH + 2 H+ (R00286, EC 1.1.1.22). Catalysed by UDPglucose 6-dehydrogenase: C6W10_23450.
- L-Gulonate <=> L-Gulono-1,4-lactone. L-Gulono-1,4-lactone + H2O <=> L-Gulonate (R02933, EC 3.1.1.17). Catalysed by gluconolactonase: C6W10_19985.
- L-Ribulose 5-phosphate <=> D-Xylulose 5-phosphate (R05850, EC 5.1.3.4). Catalysed by L-ribulose-5-phosphate 4-epimerase: C6W10_02980.
- L-Galactose => L-Galactono-1,4-lactone. L-Galactose + NAD+ <=> L-Galactono-1,4-lactone + NADH + H+ (R07675, EC 1.1.1.122). Catalysed by D-threo-aldose 1-dehydrogenase: C6W10_20690, C6W10_34925.
- D-Glucuronolactone <=> D-Glucarate. D-Glucuronolactone + NAD+ + 2 H2O <=> D-Glucarate + NADH + H+ (R02957, EC 1.2.1.3). Catalysed by aldehyde dehydrogenase (NAD+): C6W10_09700, C6W10_21140.
- 2,5-Dioxopentanoate <=> 2-Oxoglutarate. 2,5-Dioxopentanoate + NADP+ + H2O <=> 2-Oxoglutarate + NADPH + H+ (R00264, EC 1.2.1.3). Catalysed by aldehyde dehydrogenase (NAD+): C6W10_09700, C6W10_21140.
- D-Galacturonate => D-Galactaro-1,5-lactone. D-Galacturonate + NAD+ <=> D-Galactaro-1,5-lactone + NADH + H+ (R10841, EC 1.1.1.203). Catalysed by uronate dehydrogenase: C6W10_00720, C6W10_35020.

[Compounds on the reference map, across all species]
Pyruvate; 2-Oxoglutarate; UDP-glucose; Ascorbate; GDP-mannose; myo-Inositol; UDP-glucuronate; D-Glucuronate; D-Arabinose; D-Xylulose 5-phosphate; L-Arabinose; D-Galacturonate; 2,5-Dioxopentanoate; L-Arabinonate; D-Tagaturonate; UDP-D-galacturonate; 3-Dehydro-L-gulonate; D-Arabinono-1,4-lactone; 5-Dehydro-4-deoxy-D-glucarate; 2-Dehydro-3-deoxy-L-arabinonate; L-Gulonate; D-Glucarate; D-Arabinonate; D-Galactarate; L-Gulono-1,4-lactone; Monodehydroascorbate; L-Ribulose 5-phosphate; L-Arabinono-1,4-lactone; L-Galactono-1,4-lactone; 2-Hydroxy-3-oxopropanoate; Threonate; L-Galactose; GDP-L-galactose; D-Glucuronolactone; beta-D-Glucuronoside; 3-Dehydro-L-threonate; L-xylo-Hexulonolactone; L-Xylulose 5-phosphate; 2-Dehydro-3-deoxy-D-xylonate; 2-Dehydro-3-deoxy-D-glucarate; 1-Phospho-alpha-D-galacturonate; (4R,5S)-4,5,6-Trihydroxy-2,3-dioxohexanoate; D-Glucuronate 1-phosphate; L-Xylonate; L-Lyxonate; Dehydroascorbate; Dehydro-D-arabinono-1,4-lactone; 3-Dehydro-L-gulonate 6-phosphate; L-Gulose; L-Gulose 1-phosphate; GDP-L-gulose; beta-L-Galactose 1-phosphate; L-Galactonate; L-Ascorbate 6-phosphate; D-Galactaro-1,5-lactone; D-Galactaro-1,4-lactone; L-Galactono-1,5-lactone

This pathway is Ascorbate and aldarate metabolism - Plantactinospora sp. BB1.
KEGG pathway plat00053
Class: Metabolism > Carbohydrate metabolism

[Related pathways]
- Citrate cycle (TCA cycle); Pentose and glucuronate interconversions; Fructose and mannose metabolism; Amino sugar and nucleotide sugar metabolism; Glyoxylate and dicarboxylate metabolism
